Amino acid metabolism > glutamate group amino acid biosynthesis > histidine > ribose-phosphate diphosphokinase
Zea mays, MapMan bin assignment (MapMan store resource 537)

Identifier: 4.1.2.1
Parent bin: Amino acid metabolism > glutamate group amino acid biosynthesis > histidine

Genes assigned to this bin (3):
- LOC100277120 (uncharacterized LOC100277120)
- LOC100280644 (ribose-phosphate pyrophosphokinase 4)
- Zm00001d051634
